L-arginine biosynthesis in Rugamonas fusca

Class: Amino-acid biosynthesis. Proteins placed by automatic annotation (unreviewed entries).

Sub-pathway: N(2)-acetyl-L-ornithine from L-glutamate
Step 1 of 4: amino-acid N-acetyltransferase (EC 2.3.1.1). Genes: argA (H3H36_09515, A0A7W2I6S1)
  L-glutamate + acetyl-CoA = N-acetyl-L-glutamate + CoA + H(+) [RHEA:24292]
Step 1 of 4: amino-acid N-acetyltransferase (EC 2.3.1.1); glutamate N-acetyltransferase (EC 2.3.1.35). Genes: argJ (H3H36_26170, A0A7W2EMZ6)
  L-glutamate + acetyl-CoA = N-acetyl-L-glutamate + CoA + H(+) [RHEA:24292]
  N(2)-acetyl-L-ornithine + L-glutamate = N-acetyl-L-glutamate + L-ornithine [RHEA:15349]
Step 2 of 4: acetylglutamate kinase (EC 2.7.2.8). Genes: argB (H3H36_05790, A0A7W2EFH3)
  N-acetyl-L-glutamate + ATP = N-acetyl-L-glutamyl 5-phosphate + ADP [RHEA:14629]
Step 3 of 4: N-acetyl-gamma-glutamyl-phosphate reductase (EC 1.2.1.38). Genes: argC (H3H36_10360, A0A7W2I6V3)
  N-acetyl-L-glutamate 5-semialdehyde + phosphate + NADP(+) = N-acetyl-L-glutamyl 5-phosphate + NADPH + H(+) [RHEA:21588]
Step 4 of 4: acetylornithine transaminase (EC 2.6.1.11). Genes: astC (H3H36_17325, A0A7W2EJU1)
  N(2)-acetyl-L-ornithine + 2-oxoglutarate = N-acetyl-L-glutamate 5-semialdehyde + L-glutamate [RHEA:18049]

Sub-pathway: carbamoyl phosphate from bicarbonate
Step 1 of 1: carbamoyl-phosphate synthase (glutamine-hydrolyzing) (EC 6.3.5.5). Genes: carA (H3H36_07010, A0A7W2EG28)
  hydrogencarbonate + L-glutamine + 2 ATP + H2O = carbamoyl phosphate + L-glutamate + 2 ADP + phosphate + 2 H(+) [RHEA:18633]
  L-glutamine + H2O = L-glutamate + NH4(+) [RHEA:15889]
Step 1 of 1: carbamoyl-phosphate synthase (glutamine-hydrolyzing) (EC 6.3.5.5); carbamoyl-phosphate synthase (ammonia) (EC 6.3.4.16). Genes: carB (H3H36_07015, A0A7W2EFQ4)
  hydrogencarbonate + L-glutamine + 2 ATP + H2O = carbamoyl phosphate + L-glutamate + 2 ADP + phosphate + 2 H(+) [RHEA:18633]
  hydrogencarbonate + NH4(+) + 2 ATP = carbamoyl phosphate + 2 ADP + phosphate + 2 H(+) [RHEA:18029]

Sub-pathway: L-arginine from L-ornithine and carbamoyl phosphate
Step 1 of 3: ornithine carbamoyltransferase (EC 2.1.3.3). Genes: argF (H3H36_12755, A0A7W2EI16)
  carbamoyl phosphate + L-ornithine = L-citrulline + phosphate + H(+) [RHEA:19513]
Step 2 of 3: argininosuccinate synthase (EC 6.3.4.5). Genes: argG (H3H36_12750, A0A7W2EHY0)
  L-citrulline + L-aspartate + ATP = 2-(N(omega)-L-arginino)succinate + AMP + diphosphate + H(+) [RHEA:10932]
Step 3 of 3: argininosuccinate lyase (EC 4.3.2.1). Genes: argH (H3H36_14375, A0A7W2EIF7)
  2-(N(omega)-L-arginino)succinate = fumarate + L-arginine [RHEA:24020]
